TRNA-queuosine biosynthesis in Pontibacterium sinense

Class: tRNA modification. Proteins placed by automatic annotation (unreviewed entries).

Member: preQ1 synthase (EC 1.7.1.13). Genes: queF (IOQ59_12300, A0A8J7FVD2)
  7-aminomethyl-7-carbaguanine + 2 NADP(+) = 7-cyano-7-carbaguanine + 2 NADPH + 3 H(+) [RHEA:13409]
Member: tRNA-guanosine(34) preQ1 transglycosylase (EC 2.4.2.29). Genes: tgt (IOQ59_12655, A0A8J7FAQ9)
  7-aminomethyl-7-carbaguanine + guanosine(34) in tRNA = 7-aminomethyl-7-carbaguanosine(34) in tRNA + guanine [RHEA:24104]
Member: S-adenosylmethionine:tRNA ribosyltransferase-isomerase (EC 2.4.99.17). Genes: queA (IOQ59_12650, A0A8J7FEC4)
  7-aminomethyl-7-carbaguanosine(34) in tRNA + S-adenosyl-L-methionine = epoxyqueuosine(34) in tRNA + adenine + L-methionine + 2 H(+) [RHEA:32155]
Member: epoxyqueuosine reductase (EC 1.17.99.6). Genes: queG (IOQ59_15555, A0A8J7FFQ7)
  epoxyqueuosine(34) in tRNA + AH2 = queuosine(34) in tRNA + A + H2O [RHEA:32159]
